Coenzyme F420 biosynthesis in Actinomadura madurae

Class: Cofactor biosynthesis. Proteins placed by automatic annotation (unreviewed entries).

Member: phosphoenolpyruvate guanylyltransferase (EC 2.7.7.105). Genes: fbiD (SAMN04489713_10198, A0A1I4VZU6)
  phosphoenolpyruvate + GTP + H(+) = enolpyruvoyl-2-diphospho-5'-guanosine + diphosphate [RHEA:30519]
